Poly-(R)-3-hydroxybutanoate biosynthesis in Natrarchaeobaculum aegyptiacum

Class: Biopolymer metabolism. Proteins placed by automatic annotation (unreviewed entries).

Other members. Genes: B1756_01250 (A0A2Z2HPM3)
